A KEGG organism pathway
Organism: Natronomonas moolapensis (Prokaryotes > Archaea > Methanobacteriota > Natronomonas)
The steps and any description are KEGG's general ones. This genome's genes are matched to them by orthology.

[Reactions]
  Succinate + Quinone => Fumarate + Hydroquinone. Quinone + Succinate <=> Hydroquinone + Fumarate (R02164, EC 1.3.5.1). Catalysed by succinate dehydrogenase flavoprotein subunit: sdhA1 (Nmlp_1981), sdhA2 (Nmlp_3366); succinate dehydrogenase iron-sulfur subunit: sdhB (Nmlp_1980); succinate dehydrogenase cytochrome b subunit: sdhC (Nmlp_1978); succinate dehydrogenase membrane anchor subunit: sdhD (Nmlp_1979).
  Ubiquinone + NADH + H+ => Ubiquinol + NAD+. Ubiquinone + NADH + H+ + 4 H+ <=> Ubiquinol + NAD+ + 4 H+ (R11945, EC 7.1.1.2). Catalysed by NADH-quinone oxidoreductase subunit A: nuoA (Nmlp_3415); NADH-quinone oxidoreductase subunit B: nuoB (Nmlp_3416); NADH-quinone oxidoreductase subunit H: nuoH (Nmlp_3418); NADH-quinone oxidoreductase subunit I: nuoI1 (Nmlp_3419); NADH-quinone oxidoreductase subunit J: nuoJ1 (Nmlp_3421); NADH-quinone oxidoreductase subunit K: nuoK (Nmlp_3423); NADH-quinone oxidoreductase subunit L: nuoL (Nmlp_3424); NADH-quinone oxidoreductase subunit M: nuoM (Nmlp_3425); NADH-quinone oxidoreductase subunit N: nuoN (Nmlp_3426); NADH-quinone oxidoreductase subunit C/D: nuoCD (Nmlp_3417).

[Other genes on the map]
  ndh (Nmlp_2475): probable NADH dehydrogenase [K03885; EC 1.6.5.9]
  ctaB (Nmlp_3438): protoheme IX geranylgeranyltransferase [K02257; EC 2.5.1.141]
  coxC (Nmlp_3436): cox-type terminal oxidase subunit III [K02276; EC 7.1.1.9]
  cbaA (Nmlp_2481): ba3-type terminal oxidase subunit I [K02274; EC 7.1.1.9]
  coxA (Nmlp_3433): cox-type terminal oxidase subunit I [K02274; EC 7.1.1.9]
  cbaB (Nmlp_2480): ba3-type terminal oxidase subunit II [K02275; EC 7.1.1.9]
  coxB (Nmlp_3437): cox-type terminal oxidase subunit II [K02275; EC 7.1.1.9]
  ctaA (Nmlp_3149): heme A synthase [K02259; EC 1.17.99.9]
  atpA (Nmlp_1309): A-type ATP synthase subunit A [K02117; EC 7.1.2.2, 7.2.2.1]
  atpB (Nmlp_1308): A-type ATP synthase subunit B [K02118]
  atpC (Nmlp_1311): A-type ATP synthase subunit C [K02119]
  atpD (Nmlp_1307): A-type ATP synthase subunit D [K02120]
  atpE (Nmlp_1312): A-type ATP synthase subunit E [K02121]
  atpF (Nmlp_1310): A-type ATP synthase subunit F [K02122]
  atpH (Nmlp_1316): A-type ATP synthase subunit H [K02107]
  atpI (Nmlp_1315): A-type ATP synthase subunit I [K02123]
  atpK (Nmlp_1313): A-type ATP synthase subunit K [K02124]
  ipp2 (Nmlp_1037): inorganic pyrophosphatase [K01507; EC 3.6.1.1]
  ipp1 (Nmlp_1357): inorganic pyrophosphatase [K01507; EC 3.6.1.1]
  ppk (Nmlp_3745): polyphosphate kinase [K00937; EC 2.7.4.1]

The pathway described above: Oxidative phosphorylation - Natronomonas moolapensis
KEGG pathway nmo00190
Class: Metabolism > Energy metabolism

[Modules complete in this genome]
  Succinate dehydrogenase, prokaryotes (M00149)
  Cytochrome c oxidase, prokaryotes (M00155)
  V/A-type ATPase, prokaryotes (M00159)
